RNA biosynthesis > DNA-dependent RNA polymerase (Pol) complexes > Pol I-V shared regulatory components > subunit 4
Oryza sativa ssp. indica, MapMan bin assignment (PLAZA 5.0)

Identifier: 15.1.6.2
Parent bin: RNA biosynthesis > DNA-dependent RNA polymerase (Pol) complexes > Pol I-V shared regulatory components

Genes assigned to this bin (2):
- OsR498G0202851200.01
- OsR498G0204677000.01
